A KEGG organism pathway
Organism: Kosakonia calanthes (Prokaryotes > Bacteria > Enterobacteria > Kosakonia)
Derived from the reference map by orthology, which does not show that the pathway is active here.
Only part of this genome's gene assignments is listed here.

## Reactions
  D-Glucose 1-phosphate => dTDP-glucose. dTTP + D-Glucose 1-phosphate <=> Diphosphate + dTDP-glucose (R02328, EC 2.7.7.24). Catalysed by glucose-1-phosphate thymidylyltransferase: rfbA (AAEY27_08310).
  dTDP-glucose => dTDP-4-oxo-6-deoxy-D-glucose. dTDP-glucose <=> dTDP-4-oxo-6-deoxy-D-glucose + H2O (R06513, EC 4.2.1.46). Catalysed by dTDP-glucose 4,6-dehydratase: rfbB (AAEY27_08300).

This pathway is Acarbose and validamycin biosynthesis - Kosakonia calanthes.
KEGG pathway kca00525
Class: Metabolism > Biosynthesis of other secondary metabolites
